A KEGG organism pathway
Organism: Leptonychotes weddellii (Weddell seal) (Eukaryotes > Animals > Mammals > Carnivora)
Projected from a reference pathway through KEGG orthologs, so not all of it need apply to this organism.

## Reaction sequence 1
1) (GlcNAc)3 (Man)5 (Asn)1 => (GlcNAc)3 (Man)3 (Asn)1. G00013 + 2 H2O <=> G00014 + 2 alpha-D-Mannose (R05984, EC 3.2.1.114). Catalysed by alpha-mannosidase II: MAN2A1 (102728690), MAN2A2 (102745949).
2) (GlcNAc)3 (Man)3 (Asn)1 => (GlcNAc)4 (Man)3 (Asn)1. UDP-N-acetyl-D-glucosamine + G00014 <=> UDP + G00015 (R05985, EC 2.4.1.143). Catalysed by alpha-1,6-mannosyl-glycoprotein beta-1,2-N-acetylglucosaminyltransferase: MGAT2 (102746146).
3) (GlcNAc)4 (Man)3 (Asn)1 => (GlcNAc)5 (Man)3 (Asn)1. UDP-N-acetyl-D-glucosamine + G00015 <=> UDP + G00019 (R05986, EC 2.4.1.144). Catalysed by beta-1,4-mannosyl-glycoprotein beta-1,4-N-acetylglucosaminyltransferase: MGAT3 (102750305).
4) From the product of step 2: (GlcNAc)4 (Man)3 (Asn)1 => (GlcNAc)5 (Man)3 (Asn)1. UDP-N-acetyl-D-glucosamine + G00015 <=> UDP + G00020 (R05987, EC 2.4.1.145). Catalysed by alpha-1,3-mannosylglycoprotein beta-1,4-N-acetylglucosaminyltransferase A/B: MGAT4B (102726213), MGAT4D (102729706), MGAT4A (102744623).
5) (GlcNAc)5 (Man)3 (Asn)1 => (GlcNAc)6 (Man)3 (Asn)1. UDP-N-acetyl-D-glucosamine + G00020 <=> UDP + G00021 (R05991, EC 2.4.1.155). Catalysed by alpha-1,3(6)-mannosylglycoprotein beta-1,6-N-acetyl-glucosaminyltransferase: MGAT5 (102727905).
6) (GlcNAc)6 (Man)3 (Asn)1 => (GlcNAc)7 (Man)3 (Asn)1. UDP-N-acetyl-D-glucosamine + G00021 <=> UDP + G00022 (R05992, EC 2.4.1.201). Catalysed by alpha-1,3-mannosylglycoprotein beta-1,4-N-acetylglucosaminyltransferase C: MGAT4C (102732920).
7) From the product of step 2: (GlcNAc)4 (Man)3 (Asn)1 => Core fucose. GDP-L-fucose + G00015 <=> GDP + Core fucose (R05988, EC 2.4.1.68). Catalysed by glycoprotein 6-alpha-L-fucosyltransferase: FUT8 (102726297).
8) Core fucose => (Gal)2 (GlcNAc)4 (LFuc)1 (Man)3 (Asn)1. 2 UDP-D-galactose + Core fucose <=> 2 UDP + G00017 (R05989, EC 2.4.1.38). Catalysed by beta-1,4-galactosyltransferase 1: B4GALT1 (102726585), 102727946; beta-1,4-galactosyltransferase 2: B4GALT2 (102734635); beta-1,4-galactosyltransferase 3: B4GALT3 (102734099).
9) (Gal)2 (GlcNAc)4 (LFuc)1 (Man)3 (Asn)1 => DS 3. 2 CMP-N-acetylneuraminate + G00017 <=> 2 CMP + DS 3 (R05990, EC 2.4.3.1). Catalysed by beta-galactoside alpha-2,6-sialyltransferase (sialyltransferase 1): ST6GAL1 (102737516), 102738156, ST6GAL1 (102744344).

## Reaction sequence 2
1) (Glc)3 (GlcNAc)2 (Man)9 (Asn)1 => (Glc)2 (GlcNAc)2 (Man)9 (Asn)1. H2O + G00009 <=> beta-D-Glucose + G00171 (R05979, EC 3.2.1.106). Catalysed by mannosyl-oligosaccharide glucosidase: MOGS (102729439).
2) (Glc)2 (GlcNAc)2 (Man)9 (Asn)1 => (Glc)1 (GlcNAc)2 (Man)9 (Asn)1. H2O + G00171 <=> D-Glucose + G00010 (R05980, EC 3.2.1.207). Catalysed by mannosyl-oligosaccharide alpha-1,3-glucosidase: GANAB (102741257).
3) (Glc)1 (GlcNAc)2 (Man)9 (Asn)1 => (GlcNAc)2 (Man)9 (Asn)1. H2O + G00010 <=> D-Glucose + G00011 (R05981, EC 3.2.1.207). Catalysed by mannosyl-oligosaccharide alpha-1,3-glucosidase: GANAB.
4) (GlcNAc)2 (Man)9 (Asn)1 => (GlcNAc)2 (Man)8 (Asn)1. H2O + G00011 <=> D-Mannose + G10694 (R06722, EC 3.2.1.209). Catalysed by endoplasmic reticulum Man9GlcNAc2 1,2-alpha-mannosidase: MAN1B1 (102737692).
5) (GlcNAc)2 (Man)8 (Asn)1 => (GlcNAc)2 (Man)5 (Asn)1. G10694 + 3 H2O <=> G00012 + 3 D-Mannose (R12479, EC 3.2.1.113). Catalysed by mannosyl-oligosaccharide alpha-1,2-mannosidase: MAN1A1 (102736930), MAN1A2 (102741906).

## Reaction sequence 3 (genes listed for only part of it)
1) Dolichyl phosphate => N-Acetyl-D-glucosaminyldiphosphodolichol. UDP-N-acetyl-alpha-D-glucosamine + Dolichyl phosphate <=> UMP + N-Acetyl-D-glucosaminyldiphosphodolichol (R05969, EC 2.7.8.15). Catalysed by UDP-N-acetylglucosamine--dolichyl-phosphate N-acetylglucosaminephosphotransferase: DPAGT1 (102739010).
2) N-Acetyl-D-glucosaminyldiphosphodolichol => N,N'-Chitobiosyldiphosphodolichol. UDP-N-acetyl-D-glucosamine + N-Acetyl-D-glucosaminyldiphosphodolichol <=> UDP + N,N'-Chitobiosyldiphosphodolichol (R05970, EC 2.4.1.141). Catalysed by beta-1,4-N-acetylglucosaminyltransferase: ALG13 (102746258); beta-1,4-N-acetylglucosaminyltransferase: ALG14 (102734334).
3) N,N'-Chitobiosyldiphosphodolichol => (GlcNAc)2 (Man)1 (PP-Dol)1. GDP-D-mannose + N,N'-Chitobiosyldiphosphodolichol <=> GDP + G00003 (R05972, EC 2.4.1.142). Catalysed by beta-1,4-mannosyltransferase: ALG1 (102741739).
4) (GlcNAc)2 (Man)1 (PP-Dol)1 => (GlcNAc)2 (Man)2 (PP-Dol)1. GDP-D-mannose + G00003 <=> GDP + G00004 (R05973, EC 2.4.1.132). Catalysed by alpha-1,3/alpha-1,6-mannosyltransferase: ALG2 (102749316).
5) (GlcNAc)2 (Man)2 (PP-Dol)1 => (GlcNAc)2 (Man)3 (PP-Dol)1. GDP-D-mannose + G00004 <=> GDP + G00005 (R06238, EC 2.4.1.257). Catalysed by alpha-1,3/alpha-1,6-mannosyltransferase: ALG2.
6) (GlcNAc)2 (Man)3 (PP-Dol)1 => (GlcNAc)2 (Man)4 (PP-Dol)1. G00005 + GDP-D-mannose <=> G10526 + GDP (R06127, EC 2.4.1.131). Catalysed by alpha-1,2-mannosyltransferase: ALG11 (102730575).
7) (GlcNAc)2 (Man)4 (PP-Dol)1 => (GlcNAc)2 (Man)5 (PP-Dol)1. G10526 + GDP-D-mannose <=> G00006 + GDP (R06128, EC 2.4.1.131). Catalysed by alpha-1,2-mannosyltransferase: ALG11.
8) (GlcNAc)2 (Man)5 (PP-Dol)1 => (GlcNAc)2 (Man)6 (PP-Dol)1. Reaction R06258. No gene is listed for this step.
9) (GlcNAc)2 (Man)6 (PP-Dol)1 => (GlcNAc)2 (Man)7 (PP-Dol)1. Dolichyl phosphate D-mannose + G10595 <=> Dolichyl phosphate + G10596 (R06259, EC 2.4.1.259). Catalysed by alpha-1,2-mannosyltransferase: ALG9 (102743699).
10) (GlcNAc)2 (Man)7 (PP-Dol)1 => (GlcNAc)2 (Man)8 (PP-Dol)1. Dolichyl phosphate D-mannose + G10596 <=> Dolichyl phosphate + G10597 (R06260, EC 2.4.1.260). Catalysed by alpha-1,6-mannosyltransferase: ALG12 (102727206).
11) (GlcNAc)2 (Man)8 (PP-Dol)1 => (GlcNAc)2 (Man)9 (PP-Dol)1. Dolichyl phosphate D-mannose + G10597 <=> Dolichyl phosphate + G00007 (R06261, EC 2.4.1.261). Catalysed by alpha-1,2-mannosyltransferase: ALG9.
12) From the substrate of step 1: Dolichyl phosphate => Dolichyl beta-D-glucosyl phosphate. UDP-glucose + Dolichyl phosphate <=> UDP + Dolichyl beta-D-glucosyl phosphate (R01005, EC 2.4.1.117). Catalysed by dolichyl-phosphate beta-glucosyltransferase: ALG5 (102736565).
13) Dolichyl beta-D-glucosyl phosphate + (GlcNAc)2 (Man)9 (PP-Dol)1 => (Glc)1 (GlcNAc)2 (Man)9 (PP-Dol)1. Dolichyl D-glucosyl phosphate + G00007 <=> Dolichyl phosphate + G10598 (R06262, EC 2.4.1.267). Catalysed by alpha-1,3-glucosyltransferase: ALG6 (102737511).
14) (Glc)1 (GlcNAc)2 (Man)9 (PP-Dol)1 => (Glc)2 (GlcNAc)2 (Man)9 (PP-Dol)1. Dolichyl D-glucosyl phosphate + G10598 <=> Dolichyl phosphate + G10599 (R06263, EC 2.4.1.265). Catalysed by alpha-1,3-glucosyltransferase: ALG8 (102727223).
15) (Glc)2 (GlcNAc)2 (Man)9 (PP-Dol)1 => (Glc)3 (GlcNAc)2 (Man)9 (PP-Dol)1. Dolichyl D-glucosyl phosphate + G10599 <=> Dolichyl phosphate + G00008 (R06264, EC 2.4.1.256). Catalysed by alpha-1,2-glucosyltransferase: ALG10 (102734719).

## Further reactions
* (Glc)3 (GlcNAc)2 (Man)9 (PP-Dol)1 + Protein asparagine => Dolichyl diphosphate + (Glc)3 (GlcNAc)2 (Man)9 (Asn)1. Protein asparagine + G00008 <=> Dolichyl diphosphate + G00009 (R05976, EC 2.4.99.18). Catalysed by dolichyl-diphosphooligosaccharide---protein glycosyltransferase: STT3B (102726495), STT3A (102731241); dolichyl-diphosphooligosaccharide---protein glycosyltransferase subunit DAD1/OST2: DAD1 (102745066); dolichyl-diphosphooligosaccharide---protein glycosyltransferase subunit DDOST/WBP1: DDOST (102737288); dolichyl-diphosphooligosaccharide---protein glycosyltransferase subunit MAGT1/TUSC3: TUSC3 (102730903), MAGT1 (102749499); oligosaccharyltransferase complex subunit OSTC: 102728919, OSTC (102739230); transmembrane protein 258: TMEM258 (102738849); dolichyl-diphosphooligosaccharide--protein glycosyltransferase subunit KCP2: KRTCAP2 (102734055).
* Dolichol => Dolichyl phosphate. CTP + Dolichol <=> CDP + Dolichyl phosphate (R01018, EC 2.7.1.108). Catalysed by dolichol kinase: DOLK (102742555).
* GDP-mannose + Dolichyl phosphate => Dolichyl phosphate D-mannose. GDP-mannose + Dolichyl phosphate <=> GDP + Dolichyl phosphate D-mannose (R01009, EC 2.4.1.83). Catalysed by dolichol-phosphate mannosyltransferase: DPM1 (102725936); dolichol phosphate-mannose biosynthesis regulatory protein: DPM2 (102749889); dolichol-phosphate mannosyltransferase subunit 3: DPM3 (102734570).
* (GlcNAc)2 (Man)5 (Asn)1 => (GlcNAc)3 (Man)5 (Asn)1. UDP-N-acetyl-D-glucosamine + G00012 <=> UDP + G00013 (R05983, EC 2.4.1.101). Catalysed by alpha-1,3-mannosyl-glycoprotein beta-1,2-N-acetylglucosaminyltransferase: MGAT1 (102726863).
* Dolichyl diphosphate => Dolichyl phosphate. Dolichyl diphosphate + H2O <=> Dolichyl phosphate + Orthophosphate (R01004, EC 3.6.1.43). Catalysed by dolichyldiphosphatase: DOLPP1 (102744090).
* Polyprenol => Dolichol. Dolichol + NADP+ <=> Polyprenol + NADPH + H+ (R12299, EC 1.3.1.94). Catalysed by 3-oxo-5-alpha-steroid 4-dehydrogenase 3 / polyprenol reductase: SRD5A3 (102725779).
* Polyprenol => ditrans,polycis-Polyprenal. Polyprenol + NAD+ <=> ditrans,polycis-Polyprenal + NADH + H+ (R13402, EC 1.1.1.441). Catalysed by polyprenol dehydrogenase [NAD(P)H]: DHRSX (102736294).
* ditrans,polycis-Polyprenal => Dolichal. Dolichal + NADP+ <=> ditrans,polycis-Polyprenal + NADPH + H+ (R13444, EC 1.3.1.94). Catalysed by 3-oxo-5-alpha-steroid 4-dehydrogenase 3 / polyprenol reductase: SRD5A3.
* Dolichal => Dolichol. Dolichol + NADP+ <=> Dolichal + NADPH + H+ (R13403, EC 1.1.1.441). Catalysed by polyprenol dehydrogenase [NAD(P)H]: DHRSX.

## Interactions and regulation (reference wiring, genes placed by orthology)
* MAN1B1 is linked to MAN1A1/MAN1A2 (relation type not given).
* MAN1A1/MAN1A2 is linked to MGAT1 (relation type not given).

## Other genes on the map
* ST6GAL2 (102741951): beta-galactoside alpha-2,6-sialyltransferase 2 [K00779; EC 2.4.3.1]

The pathway described above: N-Glycan biosynthesis - Leptonychotes weddellii (Weddell seal)
KEGG pathway lww00510
Class: Metabolism > Glycan biosynthesis and metabolism

N-glycans or asparagine-linked glycans are major constituents of glycoproteins in eukaryotes. N-glycans are covalently attached to asparagine with the consensus sequence of Asn-X-Ser/Thr by an N-glycosidic bond, GlcNAc b1- Asn. Biosynthesis of N-glycans begins on the cytoplasmic face of the ER membrane with the transferase reaction of UDP-GlcNAc and the lipid-like precursor P-Dol (dolichol phosphate) to generate GlcNAc a1- PP-Dol. After sequential addition of monosaccharides by ALG glycosyltransferases, the N-glycan precursor is attached by the OST (oligosaccharyltransferase) complex to the polypeptide chain that is being synthesized and translocated through the ER membrane. The protein-bound N-glycan precursor is subsequently trimmed, extended, and modified in the ER and Golgi by a complex series of reactions catalyzed by membrane-bound glycosidases and glycosyltransferases. N-glycans thus synthesized are classified into three types: high-mannose type, complex type, and hybrid type. Defects in N-glycan biosynthesis lead to a variety of human diseases known as congenital disorders of glycosylation.

## Modules complete in this genome
* N-glycan precursor trimming (M00073)
* N-glycan biosynthesis, complex type (M00075)
